Carbohydrate-active enzymes of one genome, by CAZy family (locus or protein name [GenBank protein]).
Glycoside Hydrolases (GH) in 75 proteins; GlycosylTransferases (GT) in 96 proteins; Polysaccharide Lyases (PL) in 5 proteins; Carbohydrate Esterases (CE) in 9 proteins; Carbohydrate-Binding Modules (CBM) in 18 proteins

GH1 (3): TBR22_11200 [BCS31921.1]; TBR22_11210 [BCS31922.1]; TBR22_03740 (BgL) [BCS31175.1]
GH2 (2): TBR22_32990 [BCS34103.1]; TBR22_36340 [BCS34438.1]
GH3 (5): TBR22_10340 [BCS31835.1]; TBR22_08740 [BCS31675.1]; TBR22_11060 (CelD) [BCS31907.1]; TBR22_30780 [BCS33881.1]; TBR22_10590 [BCS31860.1]
GH4 (1): TBR22_47690 (Agal1) [BCS35575.1]
GH5 (2): TBR22_11160 [BCS31917.1]; TBR22_34870 [BCS34291.1]
GH8 (1): TBR22_22960 [BCS33098.1]
GH13 (4): TBR22_05580 [BCS31359.1]; TBR22_20350 [BCS32837.1]; TBR22_05560 [BCS31357.1]; TBR22_14930 [BCS32294.1]
GH15 (2): TBR22_41700 [BCS34975.1]; TBR22_42340 [BCS35039.2]
GH16 (1): TBR22_22140 [BCS33016.1]
GH23 (4): TBR22_18950 (fragment) [BCS32697.1]; TBR22_25310 [BCS33333.1]; TBR22_09210 [BCS31722.1]; TBR22_32900 [BCS34094.1]
GH23+CBM50+CBM50 (1): TBR22_25270 [BCS33329.1]
GH29 (2): TBR22_19710 [BCS32773.1]; TBR22_50440 [BCS35851.1]
GH32 (1): TBR22_02190 [BCS31020.1]
GH33 (4): TBR22_39220 [BCS34727.1]; TBR22_07480 [BCS31549.1]; TBR22_39100 [BCS34715.1]; TBR22_34340 [BCS34238.1]
GH39 (1): TBR22_01080 (Xynb2) [BCS30908.1]
GH42 (1): TBR22_40030 [BCS34808.1]
GH43 (2): TBR22_09780 (XsA) [BCS31779.1]; TBR22_13240 [BCS32125.1]
GH51 (2): TBR22_02580 [BCS31059.1]; TBR22_41330 [BCS34938.1]
GH77 (2): TBR22_04510 (MalQ) [BCS31252.1]; TBR22_31580 [BCS33961.1]
GH84 (1): TBR22_01760 [BCS30976.1]
GH88 (1): TBR22_04240 [BCS31225.1]
GH95 (1): TBR22_13130 [BCS32114.1]
GH99 (1): TBR22_30140 [BCS33817.2]
GH103 (1): TBR22_46040 [BCS35409.2]
GH106 (1): TBR22_34610 [BCS34265.1]
GH116 (1): TBR22_08750 [BCS31676.1]
GH127 (2): TBR22_40040 [BCS34809.2]; TBR22_39390 [BCS34744.1]
GH133 (1): TBR22_28530 [BCS33656.1]
GH140 (1): TBR22_06410 [BCS31442.1]
GH154 (1): TBR22_20000 [BCS32802.1]
GH171 (1): TBR22_46360 [BCS35441.1]
GH172 (2): TBR22_11410 [BCS31942.1]; TBR22_16360 [BCS32437.1]
GH177 (4): TBR22_19770 [BCS32779.1]; TBR22_10290 [BCS31830.1]; TBR22_34380 (StrI) [BCS34242.1]; TBR22_39780 [BCS34783.1]
GHnc (5): TBR22_19960 [BCS32798.1]; TBR22_39130 [BCS34718.1]; TBR22_14920 [BCS32293.1]; TBR22_35200 [BCS34324.1]; TBR22_13780 [BCS32179.1]
GT1 (3): TBR22_17220 [BCS32524.1]; TBR22_40190 [BCS34824.1]; TBR22_01530 [BCS30953.1]
GT2 (27): TBR22_22940 [BCS33096.1]; TBR22_28930 [BCS33696.1]; TBR22_07290 [BCS31530.1]; TBR22_22000 [BCS33002.1]; TBR22_06630 [BCS31464.1]; TBR22_21320 [BCS32934.1]; TBR22_38960 [BCS34701.1]; TBR22_24760 [BCS33278.1]; TBR22_43920 [BCS35197.1]; TBR22_48150 [BCS35621.1]; TBR22_48630 [BCS35669.1]; TBR22_44900 [BCS35295.1]; TBR22_24660 (DmT) [BCS33268.1]; TBR22_48640 [BCS35670.1]; TBR22_52590 (ExoM) [BCS36066.1]; TBR22_06520 [BCS31453.1]; TBR22_52540 [BCS36061.1]; TBR22_21990 [BCS33001.1]; TBR22_39250 [BCS34730.1]; TBR22_38840 [BCS34689.1]; TBR22_38800 [BCS34685.1]; TBR22_08100 [BCS31611.1]; TBR22_52640 [BCS36071.1]; TBR22_23610 [BCS33163.1]; TBR22_48620 [BCS35668.1]; TBR22_39290 [BCS34734.1]; TBR22_08110 [BCS31612.1]
GT2+GT2 (1): TBR22_24100 [BCS33212.1]
GT2+GT4 (2): TBR22_08090 [BCS31610.1]; TBR22_39240 [BCS34729.1]
GT4 (32): TBR22_19940 [BCS32796.2]; TBR22_05120 [BCS31313.1]; TBR22_48610 [BCS35667.1]; TBR22_24070 [BCS33209.1]; TBR22_28950 [BCS33698.1]; TBR22_40180 [BCS34823.1]; TBR22_28910 [BCS33694.1]; TBR22_24060 [BCS33208.1]; TBR22_47160 [BCS35522.1]; TBR22_38900 [BCS34695.1]; TBR22_24880 [BCS33290.1]; TBR22_08150 (fragment) [BCS31616.1]; TBR22_39010 [BCS34706.1]; TBR22_39320 [BCS34737.1]; TBR22_05140 [BCS31315.1]; TBR22_28920 [BCS33695.1]; TBR22_36350 (fragment) [BCS34439.1]; TBR22_07280 [BCS31529.1]; TBR22_01660 [BCS30966.1]; TBR22_40170 [BCS34822.1]; TBR22_10330 [BCS31834.1]; TBR22_28940 [BCS33697.1]; TBR22_24020 [BCS33204.1]; TBR22_04360 [BCS31237.1]; TBR22_05150 [BCS31316.1]; TBR22_23860 [BCS33188.1]; TBR22_52670 [BCS36074.1]; TBR22_38890 [BCS34694.1]; TBR22_06510 [BCS31452.1]; TBR22_24900 [BCS33292.1]; TBR22_23900 [BCS33192.1]; TBR22_05130 [BCS31314.1]
GT4+GT4 (1): TBR22_08080 [BCS31609.1]
GT5 (1): TBR22_29100 (Glga1) [BCS33713.1]
GT9 (3): TBR22_39510 (RfaF) [BCS34756.1]; TBR22_39580 [BCS34763.1]; TBR22_38470 [BCS34651.1]
GT19 (2): TBR22_20680 (Lpxb_2) (fragment) [BCS32870.1]; TBR22_19500 (Lpxb_1) [BCS32752.1]
GT20 (1): TBR22_41660 [BCS34971.1]
GT28 (2): TBR22_48510 (Murg_2) [BCS35657.1]; TBR22_47010 (Murg_1) [BCS35507.2]
GT30 (1): TBR22_39610 (KdtA) [BCS34766.1]
GT33 (1): TBR22_47000 [BCS35506.1]
GT35 (1): TBR22_37060 (fragment) [BCS34510.1]
GT51 (5): TBR22_29410 [BCS33744.1]; TBR22_44580 [BCS35263.2]; TBR22_39370 [BCS34742.1]; TBR22_32710 (MrcB) [BCS34075.1]; TBR22_33630 (MrcA) [BCS34167.1]
GT66 (1): TBR22_47030 (fragment) [BCS35509.1]
GT76 (1): TBR22_20900 [BCS32892.1]
GT81 (1): TBR22_07530 [BCS31554.1]
GT83 (1): TBR22_27740 [BCS33577.1]
GT84+GH189+GH94 (1): TBR22_45780 [BCS35383.1]
GT119 (3): TBR22_A48920 [BCS35658.1]; TBR22_A37250 (MrdB) [BCS34498.1]; TBR22_A14070 [BCS32197.1]
GT121 (1): TBR22_A38800 [BCS34652.1]
GTnc (2): TBR22_26970 [BCS33499.1]; TBR22_23840 [BCS33186.1]
PL12 (1): TBR22_24080 [BCS33210.1]
PL22 (1): TBR22_37100 [BCS34514.2]
PLnc (3): TBR22_15370 [BCS32338.2]; TBR22_23760 [BCS33178.1]; TBR22_04710 [BCS31272.1]
CE7 (1): TBR22_23250 [BCS33127.1]
CE9 (3): TBR22_08000 [BCS31601.1]; TBR22_42330 (Naga_2) [BCS35038.1]; TBR22_34220 (Naga_1) (fragment) [BCS34226.1]
CE11 (1): TBR22_44350 (LpxC) [BCS35240.1]
CE15 (1): TBR22_37360 [BCS34540.1]
CE19 (1): TBR22_24280 [BCS33230.1]
CEnc (2): TBR22_47070 (AxeA) [BCS35513.1]; TBR22_12270 [BCS32028.1]
CBM11+GH16+CBM11 (1): TBR22_08680 [BCS31669.1]
CBM20 (1): TBR22_28330 [BCS33636.1]
CBM32 (1): TBR22_22170 [BCS33019.1]
CBM34+GH13 (1): TBR22_28340 [BCS33637.1]
CBM38 (1): TBR22_05760 [BCS31377.1]
CBM47 (1): TBR22_48340 [BCS35640.1]
CBM48+GH13 (5): TBR22_39380 (GlgX) [BCS34743.1]; TBR22_10570 (GlgB) [BCS31858.1]; TBR22_28520 [BCS33655.2]; TBR22_05570 (TreZ) [BCS31358.1]; TBR22_05590 [BCS31360.1]
CBM50 (1): TBR22_10610 [BCS31862.1]
CBMnc (4): TBR22_29310 [BCS33734.1]; TBR22_01560 [BCS30956.1]; TBR22_16980 [BCS32500.1]; TBR22_32880 [BCS34092.1]
CBMnc+GH78 (1): TBR22_27870 [BCS33590.1]

The entry described above is Luteitalea sp. TBR-22.